MapMan bin: Protein homeostasis > proteolysis > serine-type peptidase activities > mitochondrion Clp-type protease complex
Species: Ananas comosus
Database: MapMan bin assignment (PLAZA 5.0)
Identifier: 19.4.2.8
Parent bin: Protein homeostasis > proteolysis > serine-type peptidase activities
Child terms with annotated genes: Protein homeostasis > proteolysis > serine-type peptidase activities > mitochondrion Clp-type protease complex > proteolytic component ClpP2 (1); Protein homeostasis > proteolysis > serine-type peptidase activities > mitochondrion Clp-type protease complex > chaperone component ClpX (3)

Protein homeostasis > proteolysis > serine-type peptidase activities > mitochondrion Clp-type protease complex > proteolytic component ClpP2 (1):
- LOC109727407 (ATP-dependent Clp protease proteolytic subunit-related protein 2, chloroplastic)

Protein homeostasis > proteolysis > serine-type peptidase activities > mitochondrion Clp-type protease complex > chaperone component ClpX (3):
Aco003397, Aco011344, LOC109710662
